One subsystem of EMBL GEMs Oceanisphaera psychrotolerans LAM WHM ZC, a genome-scale metabolic model of Oceanisphaera psychrotolerans LAM WHM ZC: 11 reactions and 8 genes.
The model file names no subsystems; reactions are grouped by the subsystem or pathway that their identifiers have in BiGG, VMH, KEGG or MetaCyc, so a group may be only a fragment of its pathway.

1. Murein D,D-carboxypeptidase (murein5p3p) (periplasm), EC 3.4.16.4
   H2O + Two linked disacharide pentapeptide and tripeptide murein units (uncrosslinked, middle of chain) -> D-Alanine + Two linked disacharide tetrapeptide and tripeptide murein units (uncrosslinked, middle of chain)  (periplasm)
   Genes: WP_071472514.1 or WP_083398973.1

2. Murein polymerizing transglycosylase
   2 Undecaprenyl-diphospho-N-acetylmuramoyl-(N-acetylglucosamine)-L-ala-D-glu-meso-2,6-diaminopimeloyl-D-ala-D-ala [cytosol] -> 2 H+ [cytosol] + 2 Undecaprenyl diphosphate [cytosol] + Two linked disacharide pentapeptide murein units (uncrosslinked, middle of chain) [periplasm]
   Genes: WP_071472061.1 or WP_071472624.1 or (WP_071472061.1 and WP_083399053.1) or (WP_071472624.1 and WP_083399053.1)

3. Murein crosslinking transpeptidase 1A:(A2pm->D-ala) (periplasm)
   Two linked disacharide pentapeptide murein units (uncrosslinked, middle of chain) -> D-Alanine + Two disacharide linked murein units, pentapeptide crosslinked tetrapeptide (A2pm->D-ala) (middle of chain)  (periplasm)
   Genes: WP_071471569.1 or WP_071472061.1 or WP_071472542.1 or WP_071472624.1

4. Murein D,D-carboxypeptidase (murein5px4p) (periplasm), EC 3.4.16.4
   H2O + Two disacharide linked murein units, pentapeptide crosslinked tetrapeptide (A2pm->D-ala) (middle of chain) -> D-Alanine + Two disacharide linked murein units, tetrapeptide corsslinked tetrapeptide (A2pm->D-ala) (middle of chain)  (periplasm)
   Genes: WP_071472514.1 or WP_083398973.1

5. Murein crosslinking transpeptidase 1B:(A2pm->A2pm) (periplasm)
   Two linked disacharide pentapeptide murein units (uncrosslinked, middle of chain) -> D-Alanyl-D-alanine + Two disacharide linked murein units, pentapeptide corsslinked tripeptide (A2pm->A2pm) (middle of chain)  (periplasm)
   Genes: WP_071472061.1 or WP_071472624.1

6. Murein L,D-carboxypeptidase (murein5px3p) (periplasm), EC 3.4.17.13
   H2O + Two disacharide linked murein units, pentapeptide corsslinked tripeptide (A2pm->A2pm) (middle of chain) -> D-Alanyl-D-alanine + Two disacharide linked murein units, tripeptide crosslinked tripeptide (A2pm->A2pm) (middle of chain)  (periplasm)

7. Murein D,D-carboxypeptidase (murein5p5p) (periplasm), EC 3.4.16.4
   H2O + Two linked disacharide pentapeptide murein units (uncrosslinked, middle of chain) -> D-Alanine + Two linked disacharide pentapeptide and tetrapeptide murein units (uncrosslinked, middle of chain)  (periplasm)
   Genes: WP_071472514.1 or WP_083398973.1

8. Murein D,D-carboxypeptidase (murein5p4p) (periplasm), EC 3.4.16.4
   H2O + Two linked disacharide pentapeptide and tetrapeptide murein units (uncrosslinked, middle of chain) -> D-Alanine + Two linked disacharide tetrapeptide murein units (uncrosslinked, middle of chain)  (periplasm)
   Genes: WP_071472514.1 or WP_083398973.1

9. Murein polymerizing transglycosylase 2 (three linked units)
   Undecaprenyl-diphospho-N-acetylmuramoyl-(N-acetylglucosamine)-L-ala-D-glu-meso-2,6-diaminopimeloyl-D-ala-D-ala [cytosol] + Two linked disacharide pentapeptide murein units (uncrosslinked, middle of chain) [periplasm] -> H+ [cytosol] + Undecaprenyl diphosphate [cytosol] + Three linked disacharide pentapeptide murein units (uncrosslinked, middle of chain) [periplasm]
   Genes: WP_071471361.1 or WP_071472061.1 or WP_071472624.1 or (WP_071472061.1 and WP_083399053.1) or (WP_071472624.1 and WP_083399053.1)

10. Murein crosslinking transpeptidase 1A:(A2pm->D-ala) (periplasm)
   Three linked disacharide pentapeptide murein units (uncrosslinked, middle of chain) -> 2 D-Alanine + Three disacharide linked murein units (pentapeptide crosslinked tetrapeptide (A2pm->D-ala) tetrapeptide corsslinked tetrapeptide (A2pm->D-ala)) (middle of chain)  (periplasm)
   Genes: WP_071471569.1 or WP_071472061.1 or WP_071472542.1 or WP_071472624.1

11. Murein D,D-carboxypeptidase (murein5px4px4p) (periplasm), EC 3.4.16.4
   H2O + Three disacharide linked murein units (pentapeptide crosslinked tetrapeptide (A2pm->D-ala) tetrapeptide corsslinked tetrapeptide (A2pm->D-ala)) (middle of chain) -> D-Alanine + Three disacharide linked murein units (tetrapeptide crosslinked tetrapeptide (A2pm->D-ala) & tetrapeptide corsslinked tetrapeptide (A2pm->D-ala)) (middle of chain)  (periplasm)
   Genes: WP_071472514.1 or WP_083398973.1

Genes: WP_071471569.1, WP_071472061.1, WP_071472542.1, WP_071472624.1, WP_071472514.1, WP_083398973.1, WP_083399053.1, WP_071471361.1

Subsystem: Murein Biosynthesis